NAD Salvage (SMP0407811)

Organism: Phascolarctobacterium succinatutens YIT 12067
Category: Metabolite Pathway / Metabolic
Propagated by homology from SMP0000850

Description:
NAD molecules have a relatively short half-life. NAD can be degraded by enzymes, and the degraded NAD molecule can be recouped by NAD salvage cycles. NAD salvage cycles can be used for recycling degraded NAD products such as nicotinamide and nicotinamide D-ribonucleotide. NAD salvage cycles can also be used for absorption of exogenous NAD+. NAD reacts spontaneously with water resulting in the release of hydrogen ion, AMP and beta-nicotinamide D-ribonucleotide. This enzyme can either interact spontaneously with water resulting in the release of D-ribofuranose 5-phosphate, hydrogen ion and Nacinamide. On the other hand beta-nicotinamide D-ribonucleotide can also react with water through NMN amidohydrolase resulting in ammonium, and Nicotinate beta-D-ribonucleotide. Also it can interact with water spontaneously resulting in the release of phosphate resulting in a Nicotinamide riboside. Niacinamide interacts with water through a nicotinamidase resulting in a release of ammonium and nicotinic acid. Nicotinic acid interacts with water and phosphoribosyl pyrophosphate through an ATP driven nicotinate phosphoribosyltransferase resulting in the release of ADP, pyrophosphate and phosphate and nicotinate beta-D-ribonucleotide. Nicotinamide riboside interacts with an ATP driven NadR DNA-binding transcriptional repressor and NMN adenylyltransferase (Escherichia coli) resulting in a ADP, hydrogen ion and beta-nicotinamide D-ribonucleotide. The latter interacts with ATP and hydrogen ions through NadR DNA-binding transcriptional repressor and NMN adenylyltransferase resulting in pyrophosphate and NAD. Nicotinate beta-D-ribonucleotide is adenylated through the interaction with ATP and a hydrogen ion through a nicotinate-mononucleotide adenylyltransferase resulting in pyrophosphate and Nicotinic acid adenine dinucleotide. Nicotinic acid adenine dinucleotide interacts with L-glutamine and water through an ATP driven NAD synthease, NH3-dependent resulting in AMP, pyrophosphate, hydrogen ion, L-glutamic acid and NAD.

Reactions among these elements:
1. NAD + Water => 2 Hydrogen Ion + Adenosine monophosphate + β-nicotinamide D-ribonucleotide
2. β-nicotinamide D-ribonucleotide + Water => Hydrogen Ion + D-ribofuranose 5-phosphate 	 + Niacinamide
3. Niacinamide + Water => Ammonium + Nicotinic acid; enzyme: NICOTINAMIDASE, Nicotinamidase

Proteins:
Nicotinamidase; Probable nicotinate-nucleotide adenylyltransferase; Phosphopantetheine adenylyltransferase

Genes in the diagram:
HMPREF9443_00046, cinA, nadD, coaD, HMPREF9443_01088, HMPREF9443_02164

Compounds and other labels in the diagram:
Adenosine diphosphate; Adenosine monophosphate; Adenosine triphosphate; Ammonium; D-ribofuranose 5-phosphate 	; Hydrogen Ion; L-Glutamic acid; L-Glutamine; NAD; NADP; Niacinamide; Nicotinamide riboside; nicotinate β-D-ribonucleotide; Nicotinic acid; Nicotinic acid adenine dinucleotide; Phosphate; Phosphoribosyl pyrophosphate; Protein; Pyrophosphate; Water; β-nicotinamide D-ribonucleotide